One carbon pool by folate - Wenzhouxiangella sp. AB-CW3
KEGG pathway wez00670
Organism: Wenzhouxiangella sp. AB-CW3 (Prokaryotes > Bacteria > other Gammaproteobacteria > Wenzhouxiangella)
The steps and any description are KEGG's general ones. This genome's genes are matched to them by orthology.
Class: Metabolism > Metabolism of cofactors and vitamins

[C1-unit interconversion, prokaryotes (module M00140, partly present)]
(1) Tetrahydrofolate <=> 5,10-Methylenetetrahydrofolate. 5,10-Methylenetetrahydrofolate + Glycine + H2O <=> Tetrahydrofolate + L-Serine (R00945, EC 2.1.2.1). Catalysed by glycine hydroxymethyltransferase: IC757_04495.
(2) 5,10-Methylenetetrahydrofolate <=> 5,10-Methenyltetrahydrofolate. 5,10-Methylenetetrahydrofolate + NADP+ <=> 5,10-Methenyltetrahydrofolate + NADPH (R01220, EC 1.5.1.5). Catalysed by methylenetetrahydrofolate dehydrogenase (NADP+) / methenyltetrahydrofolate cyclohydrolase: folD (IC757_07785).
(3) 5,10-Methenyltetrahydrofolate <=> 10-Formyltetrahydrofolate. 5,10-Methenyltetrahydrofolate + H2O <=> 10-Formyltetrahydrofolate + H+ (R01655, EC 3.5.4.9). Catalysed by methylenetetrahydrofolate dehydrogenase (NADP+) / methenyltetrahydrofolate cyclohydrolase: folD.
(4) 10-Formyltetrahydrofolate <=> Tetrahydrofolate. Reaction R00943. No gene is listed for this step.

[Further reactions]
* 5-Methyltetrahydrofolate <=> Tetrahydrofolate. 5-Methyltetrahydrofolate + L-Homocysteine <=> Tetrahydrofolate + L-Methionine (R00946, EC 2.1.1.13). Catalysed by 5-methyltetrahydrofolate--homocysteine methyltransferase: metH (IC757_11130).
* Tetrahydrofolate <=> 5,10-Methylenetetrahydrofolate. [Protein]-S8-aminomethyldihydrolipoyllysine + Tetrahydrofolate <=> Dihydrolipoylprotein + 5,10-Methylenetetrahydrofolate + Ammonia (R04125, EC 2.1.2.10). Catalysed by glycine cleavage system T protein (aminomethyltransferase): gcvT (IC757_02140).
* 5,10-Methylenetetrahydrofolate <=> Dihydrofolate. dUMP + 5,10-Methylenetetrahydrofolate <=> Dihydrofolate + dTMP (R02101, EC 2.1.1.45). Catalysed by thymidylate synthase: IC757_15240.
* Dihydrofolate <=> Tetrahydrofolate. Tetrahydrofolate + NAD+ <=> Dihydrofolate + NADH + H+ (R00936, EC 1.5.1.3). Catalysed by dihydrofolate reductase: IC757_15205.
* Dihydrofolate <=> Tetrahydrofolate. Tetrahydrofolate + NADP+ <=> Dihydrofolate + NADPH + H+ (R00939, EC 1.5.1.3). Catalysed by dihydrofolate reductase: IC757_15205.
* 5,10-Methylenetetrahydrofolate => 5-Methyltetrahydrofolate. 5-Methyltetrahydrofolate + NAD+ <=> 5,10-Methylenetetrahydrofolate + NADH + H+ (R07168, EC 1.5.1.54). Catalysed by methylenetetrahydrofolate reductase (NADH): metF (IC757_14150).
* 5,10-Methenyltetrahydrofolate => Folinic acid. Folinic acid <=> 5,10-Methenyltetrahydrofolate + H2O (R02300, EC 2.1.2.10). Catalysed by glycine cleavage system T protein (aminomethyltransferase): gcvT.
* 5,10-Methenyltetrahydrofolate => Tetrahydrofolate. 5'-Phosphoribosylglycinamide + 5,10-Methenyltetrahydrofolate + H2O <=> 5'-Phosphoribosyl-N-formylglycinamide + Tetrahydrofolate (R04326, EC 2.1.2.2). Catalysed by phosphoribosylglycinamide formyltransferase 1: IC757_11820.
* 10-Formyltetrahydrofolate => Tetrahydrofolate. L-Methionyl-tRNA + 10-Formyltetrahydrofolate <=> Tetrahydrofolate + N-Formylmethionyl-tRNA (R03940, EC 2.1.2.9). Catalysed by methionyl-tRNA formyltransferase: IC757_14925.
* 10-Formyltetrahydrofolate <=> Tetrahydrofolate. 10-Formyltetrahydrofolate + 5'-Phosphoribosylglycinamide <=> Tetrahydrofolate + 5'-Phosphoribosyl-N-formylglycinamide (R04325, EC 2.1.2.2). Catalysed by phosphoribosylglycinamide formyltransferase 1: IC757_11820.
* 10-Formyltetrahydrofolate <=> Tetrahydrofolate. 10-Formyltetrahydrofolate + 1-(5'-Phosphoribosyl)-5-amino-4-imidazolecarboxamide <=> Tetrahydrofolate + 1-(5'-Phosphoribosyl)-5-formamido-4-imidazolecarboxamide (R04560, EC 2.1.2.3). Catalysed by phosphoribosylaminoimidazolecarboxamide formyltransferase / IMP cyclohydrolase: purH (IC757_00515).
* Folate => Tetrahydrofolate. Tetrahydrofolate + 2 NAD+ <=> Folate + 2 NADH + 2 H+ (R00937, EC 1.5.1.3). Catalysed by dihydrofolate reductase: IC757_15205.
* Folate => Tetrahydrofolate. Tetrahydrofolate + 2 NADP+ <=> Folate + 2 NADPH + 2 H+ (R00940, EC 1.5.1.3). Catalysed by dihydrofolate reductase: IC757_15205.
* Folate <=> Dihydrofolate. Dihydrofolate + NAD+ <=> Folate + NADH + H+ (R02235, EC 1.5.1.3). Catalysed by dihydrofolate reductase: IC757_15205.
* Folate <=> Dihydrofolate. Dihydrofolate + NADP+ <=> Folate + NADPH + H+ (R02236, EC 1.5.1.3). Catalysed by dihydrofolate reductase: IC757_15205.

[Modules complete in this genome]
* Cysteine biosynthesis, homocysteine + serine => cysteine (M00338)
* Glycine cleavage system (M00621)
